Selenocysteinyl-tRNA(Sec) biosynthesis in Bacillus thermotolerans

Class: Aminoacyl-tRNA biosynthesis. Proteins placed by automatic annotation (unreviewed entries).

Sub-pathway: L-seryl-tRNA(Sec) from L-serine and tRNA(Sec)
Step 1 of 1: serine--tRNA ligase (EC 6.1.1.11). Genes: serS (QY95_02391, A0A0F5I1L3)
  tRNA(Ser) + L-serine + ATP = L-seryl-tRNA(Ser) + AMP + diphosphate + H(+) [RHEA:12292]
  tRNA(Sec) + L-serine + ATP = L-seryl-tRNA(Sec) + AMP + diphosphate + H(+) [RHEA:42580]
